Pathway: Quorum sensing - Anoxybacteroides amylolyticum
KEGG pathway aamy02024
Organism: Anoxybacteroides amylolyticum (Prokaryotes > Bacteria > Bacilli > Anoxybacteroides)
Projected from a reference pathway through KEGG orthologs, so not all of it need apply to this organism.
Class: Cellular Processes > Cellular community - prokaryotes

Quorum sensing (QS) is a regulatory system that allows bacteria to share information about cell density and adjust gene expression accordingly. All QS bacteria produce and release chemical signal molecules called autoinducers (AIs) that increase in concentration as a function of cell density. The most commonly studied AIs belong to one of the following three categories: acylated homoserine lactones, also referred to as AI-1, used by Gram-negative bacteria; peptide signals, used by Gram-positive bacteria; and AI-2, used by both Gram-negative and Gram-positive bacteria. QS can be divided into at least 4 steps: production of AIs by the bacterial cell; release of AIs, either actively or passively, into the surrounding environment; recognition of AIs by specific receptors; and leading to changes in gene regulation once they exceed a threshold concentration. The processes controlled by QS include virulence, competence, conjugation, antibiotic production, motility, sporulation, and biofilm formation.

Interactions and regulation (reference wiring, genes placed by orthology):
Key: -> activation, -| inhibition, => induced expression, =| repressed expression, --- binding, -+- dissociation, ..> indirect effect, -/- lost interaction, ... state change.
luxS is linked to R-THMF (relation type not given)
GFC30_2980 [comX]/GFC30_3005 [comX] is linked to GFC30_2979 [comP]/GFC30_3004 [comP] via ComX pheromone
GFC30_2979 [comP]/GFC30_3004 [comP] -> GFC30_2978 [comA]/GFC30_3000 [comA] (phosphorylation)
spo0F -> spo0A (phosphorylation)
GFC30_2862 [spo0B] -> spo0A (phosphorylation)

Genes:
luxS (GFC30_3221): S-ribosylhomocysteine lyase [K07173; EC 4.4.1.21]
hfq (GFC30_1607): RNA chaperone Hfq [K03666]
trpE (GFC30_2403): anthranilate synthase component I [K01657; EC 4.1.3.27]
GFC30_276: receptor ligand binding region family protein [K01999]
GFC30_277: branched-chain amino acid transport system / permease component family protein [K01997]
GFC30_278: branched-chain amino acid transport system / permease component family protein [K01998]
GFC30_279: ABC transporter family protein [K01995]
GFC30_280: branched chain amino acid ABC transporter, ATP-binding protein [K01996]
GFC30_1048: AMP-binding enzyme family protein [K01897; EC 6.2.1.3]
GFC30_1308: AMP-binding enzyme family protein [K01897; EC 6.2.1.3]
GFC30_2956: AMP-binding enzyme family protein [K01897; EC 6.2.1.3]
ribD (GFC30_2493): riboflavin biosynthesis protein RibD [K11752; EC 3.5.4.26, 1.1.1.193]
GFC30_2209: hypothetical protein [K09936]
oppA (GFC30_1146): oligopeptide-binding protein oppA [K15580]
GFC30_1147: binding--dependent transport system inner membrane component family protein [K15581]
GFC30_1148: binding--dependent transport system inner membrane component family protein [K15581]
GFC30_1149: binding--dependent transport system inner membrane component family protein [K15582]
GFC30_1150: hypothetical protein [K15583]
GFC30_1151: ABC transporter family protein [K10823]
GFC30_2266: bacterial extracellular solute-binding s, 5 Middle family protein [K02035]
GFC30_889: bacterial extracellular solute-binding s, 5 Middle family protein [K02035]
GFC30_2269: binding--dependent transport system inner membrane component family protein [K02033]
GFC30_891: binding--dependent transport system inner membrane component family protein [K02033]
GFC30_2267: binding--dependent transport system inner membrane component family protein [K02034]
GFC30_892: binding--dependent transport system inner membrane component family protein [K02034]
GFC30_2271: hypothetical protein [K02031]
GFC30_886: hypothetical protein [K02031]
GFC30_887: hypothetical protein [K02032]
yidC (GFC30_208): membrane insertase, YidC/Oxa1 family domain protein [K03217]
yidC (GFC30_2125): membrane insertase, YidC/Oxa1 family domain protein [K03217]
GFC30_2980: competence pheromone ComX family protein [K02253]
GFC30_3005: competence pheromone ComX family protein [K02253]
GFC30_2981: polyprenyl synthetase family protein [K02251]
GFC30_3006: polyprenyl synthetase family protein [K02251]
GFC30_2979: histidine kinase family protein [K07680; EC 2.7.13.3]
GFC30_3004: histidine kinase family protein [K07680; EC 2.7.13.3]
GFC30_2978: bacterial regulatory s, luxR family protein [K07691]
GFC30_3000: bacterial regulatory s, luxR family protein [K07691]
GFC30_1053: comK family protein [K02250]
GFC30_429: comK family protein [K02250]
secDF (GFC30_2836): export membrane protein secDF [K12257]
secE (GFC30_91): preprotein translocase, SecE subunit [K03073]
secG (GFC30_585): preprotein translocase, SecG subunit [K03075]
secY (GFC30_56): preprotein translocase, SecY subunit [K03076]
yajC (GFC30_2840): preprotein translocase, YajC subunit [K03210]
secA (GFC30_477): preprotein translocase, SecA subunit [K03070; EC 7.4.2.8]
secA (GFC30_538): preprotein translocase, SecA subunit [K03070; EC 7.4.2.8]
ftsY (GFC30_1487): signal recognition particle-docking protein FtsY [K03110]
ffh (GFC30_1489): signal recognition particle protein [K03106; EC 3.6.5.4]
GFC30_498: bacterial regulatory s, luxR family protein [K07692]
spo0F (GFC30_340): sporulation initiation phosphotransferase F [K02490]
GFC30_2862: sensor kinase SpoOB-type, alpha-helical domain protein [K06375; EC 2.7.-.-]
spo0A (GFC30_2576): sporulation transcription factor Spo0A [K07699]

Compounds on the reference map, across all species:
Oxygen; Orthophosphate; Sulfate; Succinate semialdehyde; 4-Aminobutanoate; L-Noradrenaline; L-Adrenaline; L-Fucose; N-Butyryl-L-homoserine lactone; N-(3-Oxooctanoyl)homoserine lactone; N-Heptanoylhomoserine lactone; N-(3-Hydroxy-7-cis-tetradecenoyl)homoserine lactone; 2-Heptyl-3-hydroxy-quinolone; AI-2; 3',5'-Cyclic diGMP; CAI-1; N-Acyl-L-homoserine lactone; cis-11-Methyl-2-dodecenoic acid; 2-Heptyl-4(1H)-quinolone; N-(4-Coumaroyl)-L-homoserine lactone; (4S)-4-Hydroxy-5-phosphooxypentane-2,3-dione; N-(3-Hydroxybutanoyl)-L-homoserine lactone; N-Hexanoyl-L-homoserine lactone; N-(3-Oxohexanoyl)-L-homoserine lactone; N-Octanoyl-L-homoserine lactone; N-3-Hydroxyoctanoyl-L-homoserine lactone; N-3-Oxo-dodecanoyl-L-homoserine lactone; cis-2-Dodecenoic acid; AIP-1; CSP; CSP; Blp; SHP2; SHP3; cCF10; iCF10; cAD1; iAD1; ComX pheromone; PhrA pentapeptide; PhrC pentapeptide; PhrE pentapeptide; PhrF pentapeptide; PhrG pentapeptide; PhrH pentapeptide; PhrK pentapeptide; NprX peptide; PapR peptide; AIP-2; AIP-3; AIP-4; AgrD peptide; AgrD1 peptide; GBAP; R-THMF

Related pathways:
Flagellar assembly
